Asparagine biosynthesis in endosymbiont of unidentified scaly snail isolate Monju

Genome GCF_000801295.1 (Gammaproteobacteria); 1 of 2 orthologous groups present.

- AsnB, Asparagine synthetase B (glutamine-hydrolyzing) (COG0367; EC 6.3.5.4): EBS_RS02630 (WP_043107176.1, 587 aa)
Not found in this genome: AsnA (COG2502)
